One subsystem of AGORA2 Escherichia coli ERR2221318, a genome-scale metabolic model of Escherichia coli ERR2221318, version 2.01: 18 reactions and 7 genes.

- ATP + Cobinamide + H+ ⇌ Adenosyl cobinamide + triphosphate(5-) in the cytosol. Cobinamide adenyltransferase (EC 2.5.1.17), encoded by ERR2221318.contigs.RAST.CDS.1645.
- Adenosyl cobinamide + ATP → Adenosyl cobinamide phosphate + ADP + H+ in the cytosol. Adenosyl cobinamide kinase (EC 2.7.1.156), encoded by ERR2221318.contigs.RAST.CDS.467.
- Adenosyl cobinamide phosphate + GTP + H+ → Adenosine-GDP-cobinamide + Diphosphate in the cytosol. Adenosyl cobinamide phosphate guanyltransferase (EC 2.7.1.156), encoded by ERR2221318.contigs.RAST.CDS.467.
- Adenosine-GDP-cobinamide + N1-(alpha-D-ribosyl)-5,6-dimethylbenzimidazole → Adenosylcobalamin + GMP + H+ in the cytosol. Adenosylcobalamin 5-phosphate synthase (EC 3.1.3.73), encoded by ERR2221318.contigs.RAST.CDS.468.
- ATP + Cob(I)alamin + H+ ⇌ Adenosylcobalamin + triphosphate(5-) in the cytosol. cob(I)alamin adenosyltransferase (EC 2.5.1.17), no gene assigned.
- Adenosyl cobinamide + GTP → Adenosyl cobinamide phosphate + GDP + H+ in the cytosol. Adenosyl cobinamide kinase (GTP) (EC 2.7.1.156), encoded by ERR2221318.contigs.RAST.CDS.467.
- S-Adenosyl-L-methionine + cobalt-precorrin 4 → S-Adenosyl-L-homocysteine + cobalt-precorrin 5 + H+ in the cytosol. precorrin-4 C11-methyltransferase (EC 2.1.1.133), no gene assigned.
- S-Adenosyl-L-methionine + Precorrin 1 ⇌ S-Adenosyl-L-homocysteine + dihydrosirohydrochlorin in the cytosol. S adenosyl L methionine precorrin 1 C methyltransferase, encoded by ERR2221318.contigs.RAST.CDS.3453.
- S-Adenosyl-L-methionine + Uroporphyrinogen III ⇌ S-Adenosyl-L-homocysteine + H+ + Precorrin 1 in the cytosol. S adenosyl L methionine uroporphyrinogen III C methyltransferase, encoded by ERR2221318.contigs.RAST.CDS.3453.
- dihydrosirohydrochlorin + NAD+ → H+ + NADH + sirohydrochlorin in the cytosol. sirohydrochlorin dehydrogenase (NAD) (EC 1.3.1.76, 2.1.1.107), no gene assigned.
- Fe2+ + sirohydrochlorin → 3 H+ + Siroheme in the cytosol. sirohydrochlorin ferrochelatase (EC 2.1.1.107, 1.3.1.76, 4.99.1.4), encoded by ERR2221318.contigs.RAST.CDS.3453.
- S-Adenosyl-L-methionine + cobalt-precorrin 5 + H2O → Acetaldehyde + S-Adenosyl-L-homocysteine + cobalt-precorrin 6 + H+ in the cytosol. precorrin-5 C1-methyltransferase (EC 2.1.1.-), no gene assigned.
- 2 S-Adenosyl-L-methionine + Coproporphyrinogen III → 2 CO2 + 2 5-Deoxyadenosine + 2 L-methionine + Protoporphyrinogen IX in the cytosol. Oxygen Independent coproporphyrinogen-III oxidase (EC 1.3.99.22), encoded by ERR2221318.contigs.RAST.CDS.1515.
- 3 Fumarate + Protoporphyrinogen IX → Protoporphyrin + 3 Succinate in the cytosol. protoporphyrinogen oxidase (anaerobic) (EC 1.3.3.4), encoded by ERR2221318.contigs.RAST.CDS.1255.
- 2 Cob(II)yrinate a,c diamide + NADH → 2 Cob(I)yrinate a,c diamide + H+ + NAD+ in the cytosol. cob(II)yrinic acid a,c-diamide reductase (EC 1.16.8.1), no gene assigned.
- ATP + Cob(I)yrinate a,c diamide + H+ → Adenosyl cobyrinate diamide + triphosphate(5-) in the cytosol. cob(I)yrinic acid a,c-diamide adenosyltransferase (EC 2.5.1.17), encoded by ERR2221318.contigs.RAST.CDS.1645.
- ATP + L-threonine → ADP + H+ + L-Threonine O-3-phosphate in the cytosol. L threonine kinase (EC 2.7.1.177), no gene assigned.
- N1-(5-Phospho-alpha-D-ribosyl)-5,6-dimethylbenzimidazole + H2O → phosphate + N1-(alpha-D-ribosyl)-5,6-dimethylbenzimidazole in the cytosol. alpha-ribazole 5-phosphate phosphatase (EC 3.1.3.-), encoded by ERR2221318.contigs.RAST.CDS.4007.

Subsystem: Vitamin B12 metabolism